RNA biosynthesis > RNA polymerase I-dependent transcription > regulatory protein (CBP) of CCG/MEE12 activity
Oryza sativa Japonica Group, MapMan bin assignment (MapMan store resource 541)

Identifier: 15.2.4
Parent bin: RNA biosynthesis > RNA polymerase I-dependent transcription

Genes assigned to this bin (2):
- LOC107276199 (CCG-binding protein 1)
- LOC107275253 (CCG-binding protein 1)
